EMBL GEMs Thiomicrospira microaerophila ASL8 2: Cell Envelope Biosynthesis
Organism: Thiomicrospira microaerophila ASL8 2
109 reactions and 41 genes.
The model file names no subsystems; reactions are grouped by the subsystem or pathway that their identifiers have in BiGG, VMH, KEGG or MetaCyc, so a group may be only a fragment of its pathway.

reaction | equation | compartment | EC | gene rule | PMID
3-oxoacyl-[acyl-carrier-protein] reductase (n-C4:0) | Acetoacetyl-ACP + H+ + NADPH ⇌ (3R)-3-Hydroxyacyl-[acyl-carrier protein] + NADP+ | cytosol | 1.1.1.100 | WP_044406140.1 or WP_044407783.1 or WP_044411797.1 | -
3-hydroxyacyl-[acyl-carrier-protein] dehydratase (n-C4:0) | (3R)-3-Hydroxyacyl-[acyl-carrier protein] → But-2-enoyl-[acyl-carrier protein] + H2O | cytosol | 4.2.1.58 | WP_044411294.1 or WP_044411832.1 | -
Enoyl-[acyl-carrier-protein] reductase (NADH) (n-C4:0) | But-2-enoyl-[acyl-carrier protein] + H+ + NADH → Butyryl-ACP (n-C4:0ACP) + NAD+ | cytosol | 2.3.1.- | WP_044411307.1 | -
3-oxoacyl-[acyl-carrier-protein] synthase (n-C6:0) | Butyryl-ACP (n-C4:0ACP) + H+ + Malonyl-[acyl-carrier protein] → 3-Oxohexanoyl-[acyl-carrier protein] + Acyl carrier protein + CO2 | cytosol | 2.3.1.86 | WP_044407789.1 or WP_044411829.1 | -
3-oxoacyl-[acyl-carrier-protein] reductase (n-C6:0) | 3-Oxohexanoyl-[acyl-carrier protein] + H+ + NADPH ⇌ (R)-3-Hydroxyhexanoyl-[acyl-carrier protein] + NADP+ | cytosol | 2.3.1.86 | WP_044406140.1 or WP_044407783.1 or WP_044411797.1 | -
3-hydroxyacyl-[acyl-carrier-protein] dehydratase (n-C6:0) | (R)-3-Hydroxyhexanoyl-[acyl-carrier protein] → H2O + Trans-Hex-2-enoyl-[acyl-carrier protein] | cytosol | 4.2.1.59 | WP_044411294.1 or WP_044411832.1 | -
Enoyl-[acyl-carrier-protein] reductase (NADH) (n-C6:0) | H+ + NADH + Trans-Hex-2-enoyl-[acyl-carrier protein] → Hexanoyl-ACP (n-C6:0ACP) + NAD+ | cytosol | 2.3.1.- | WP_044411307.1 | -
3-oxoacyl-[acyl-carrier-protein] synthase (n-C8:0) | H+ + Hexanoyl-ACP (n-C6:0ACP) + Malonyl-[acyl-carrier protein] → 3-Oxooctanoyl-[acyl-carrier protein] + Acyl carrier protein + CO2 | cytosol | 2.3.1.86 | WP_044407789.1 or WP_044411829.1 | -
3-oxoacyl-[acyl-carrier-protein] reductase (n-C8:0) | 3-Oxooctanoyl-[acyl-carrier protein] + H+ + NADPH ⇌ (R)-3-Hydroxyoctanoyl-[acyl-carrier protein] + NADP+ | cytosol | 2.3.1.86 | WP_044406140.1 or WP_044407783.1 or WP_044411797.1 | -
3-hydroxyacyl-[acyl-carrier-protein] dehydratase (n-C8:0) | (R)-3-Hydroxyoctanoyl-[acyl-carrier protein] → H2O + Trans-Oct-2-enoyl-[acyl-carrier protein] | cytosol | 4.2.1.59 | WP_044411294.1 or WP_044411832.1 | -
Enoyl-[acyl-carrier-protein] reductase (NADH) (n-C8:0) | H+ + NADH + Trans-Oct-2-enoyl-[acyl-carrier protein] → NAD+ + Octanoyl-ACP (n-C8:0ACP) | cytosol | 2.3.1.- | WP_044411307.1 | -
3-oxoacyl-[acyl-carrier-protein] synthase (n-C10:0) | H+ + Malonyl-[acyl-carrier protein] + Octanoyl-ACP (n-C8:0ACP) → 3-Oxodecanoyl-[acyl-carrier protein] + Acyl carrier protein + CO2 | cytosol | 2.3.1.86 | WP_044407789.1 or WP_044411829.1 | -
3-oxoacyl-[acyl-carrier-protein] reductase (n-C10:0) | 3-Oxodecanoyl-[acyl-carrier protein] + H+ + NADPH ⇌ (R)-3-Hydroxydecanoyl-[acyl-carrier protein] + NADP+ | cytosol | 2.3.1.86 | WP_044406140.1 or WP_044407783.1 or WP_044411797.1 | -
3-hydroxyacyl-[acyl-carrier-protein] dehydratase (n-C10:0) | (R)-3-Hydroxydecanoyl-[acyl-carrier protein] → H2O + Trans-Dec-2-enoyl-[acyl-carrier protein] | cytosol | 4.2.1.59 | WP_044411294.1 or WP_044411832.1 | -
Enoyl-[acyl-carrier-protein] reductase (NADH) (n-C10:0) | H+ + NADH + Trans-Dec-2-enoyl-[acyl-carrier protein] → Decanoyl-ACP (n-C10:0ACP) + NAD+ | cytosol | 2.3.1.- | WP_044411307.1 | -
3-oxoacyl-[acyl-carrier-protein] synthase (n-C12:0) | Decanoyl-ACP (n-C10:0ACP) + H+ + Malonyl-[acyl-carrier protein] → 3-Oxododecanoyl-[acyl-carrier protein] + Acyl carrier protein + CO2 | cytosol | 2.3.1.86 | WP_044407789.1 or WP_044411829.1 | -
3-oxoacyl-[acyl-carrier-protein] reductase (n-C12:0) | 3-Oxododecanoyl-[acyl-carrier protein] + H+ + NADPH ⇌ (R)-3-Hydroxydodecanoyl-[acyl-carrier protein] + NADP+ | cytosol | 2.3.1.86 | WP_044406140.1 or WP_044407783.1 or WP_044411797.1 | -
3-hydroxyacyl-[acyl-carrier-protein] dehydratase (n-C12:0) | (R)-3-Hydroxydodecanoyl-[acyl-carrier protein] → H2O + Trans-Dodec-2-enoyl-[acyl-carrier protein] | cytosol | 4.2.1.59 | WP_044411294.1 or WP_044411832.1 | -
Enoyl-[acyl-carrier-protein] reductase (NADH) (n-C12:0) | H+ + NADH + Trans-Dodec-2-enoyl-[acyl-carrier protein] → Dodecanoyl-ACP (n-C12:0ACP) + NAD+ | cytosol | 2.3.1.- | WP_044411307.1 | -
3-oxoacyl-[acyl-carrier-protein] synthase (n-C14:0) | Dodecanoyl-ACP (n-C12:0ACP) + H+ + Malonyl-[acyl-carrier protein] → 3-Oxotetradecanoyl-[acyl-carrier protein] + Acyl carrier protein + CO2 | cytosol | 2.3.1.86 | WP_044407789.1 or WP_044411829.1 | -
3-oxoacyl-[acyl-carrier-protein] reductase (n-C14:0) | 3-Oxotetradecanoyl-[acyl-carrier protein] + H+ + NADPH ⇌ (R)-3-Hydroxytetradecanoyl-[acyl-carrier protein] + NADP+ | cytosol | 2.3.1.86 | WP_044406140.1 or WP_044407783.1 or WP_044411797.1 | -
3-hydroxyacyl-[acyl-carrier-protein] dehydratase (n-C14:0) | (R)-3-Hydroxytetradecanoyl-[acyl-carrier protein] → H2O + Trans-Tetradec-2-enoyl-[acyl-carrier protein] | cytosol | 4.2.1.59 | WP_044411294.1 or WP_044411832.1 | -
Enoyl-[acyl-carrier-protein] reductase (NADH) (n-C14:0) | H+ + NADH + Trans-Tetradec-2-enoyl-[acyl-carrier protein] → Myristoyl-ACP (n-C14:0ACP) + NAD+ | cytosol | 2.3.1.- | WP_044411307.1 | -
3-oxoacyl-[acyl-carrier-protein] synthase (n-C16:0) | H+ + Malonyl-[acyl-carrier protein] + Myristoyl-ACP (n-C14:0ACP) → 3-Oxohexadecanoyl-[acyl-carrier protein] + Acyl carrier protein + CO2 | cytosol | 2.3.1.86 | WP_044407789.1 or WP_044411829.1 | -
3-oxoacyl-[acyl-carrier-protein] reductase (n-C16:0) | 3-Oxohexadecanoyl-[acyl-carrier protein] + H+ + NADPH ⇌ R-3-hydroxypalmitoyl-[acyl-carrier protein] + NADP+ | cytosol | 2.3.1.86 | WP_044406140.1 or WP_044407783.1 or WP_044411797.1 | -
3-hydroxyacyl-[acyl-carrier-protein] dehydratase (n-C16:0) | R-3-hydroxypalmitoyl-[acyl-carrier protein] → H2O + Trans-Hexadec-2-enoyl-[acyl-carrier protein] | cytosol | 4.2.1.59 | WP_044411294.1 or WP_044411832.1 | -
Enoyl-[acyl-carrier-protein] reductase (NADH) (n-C16:0) | H+ + NADH + Trans-Hexadec-2-enoyl-[acyl-carrier protein] → NAD+ + Palmitoyl-ACP (n-C16:0ACP) | cytosol | 1.3.1.9 | WP_044411307.1 | -
3-oxoacyl-[acyl-carrier-protein] synthase (n-C18:0) | H+ + Malonyl-[acyl-carrier protein] + Palmitoyl-ACP (n-C16:0ACP) → 3-Oxooctadecanoyl-[acyl-carrier protein] + Acyl carrier protein + CO2 | cytosol | 2.3.1.41 | WP_044407789.1 or WP_044411829.1 | -
3-oxoacyl-[acyl-carrier-protein] reductase (n-C18:0) | 3-Oxooctadecanoyl-[acyl-carrier protein] + H+ + NADPH ⇌ (R)-3-Hydroxyoctadecanoyl-[acyl-carrier protein] + NADP+ | cytosol | 1.1.1.100 | WP_044406140.1 or WP_044407783.1 or WP_044411797.1 | -
3-hydroxyacyl-[acyl-carrier-protein] dehydratase (n-C18:0) | (R)-3-Hydroxyoctadecanoyl-[acyl-carrier protein] → H2O + Trans-octadec-2-enoyl-[acyl-carrier protein] | cytosol | 4.2.1.61 | WP_044411294.1 or WP_044411832.1 | -
Enoyl-[acyl-carrier-protein] reductase (NADH) (n-C18:0) | H+ + NADH + Trans-octadec-2-enoyl-[acyl-carrier protein] → NAD+ + Octadecanoyl-ACP (n-C18:0ACP) | cytosol | 1.3.1.9 | WP_044411307.1 | -
Enoyl-[acyl-carrier-protein] reductase (NADPH) (n-C18:0) | H+ + NADPH + Trans-octadec-2-enoyl-[acyl-carrier protein] → NADP+ + Octadecanoyl-ACP (n-C18:0ACP) | cytosol | 1.3.1.10 | WP_044411307.1 | -
Acyl-[acyl-carrier-protein] synthetase (n-C14:0) | Acyl carrier protein + ATP + Tetradecanoate (n-C14:0) → AMP + Myristoyl-ACP (n-C14:0ACP) + Diphosphate | cytosol | 6.2.1.20 | WP_044408755.1 or WP_044408758.1 or (WP_044407786.1 and WP_044408755.1) | -
Acyl-[acyl-carrier-protein] synthetase  (n-C14:1) | Acyl carrier protein + ATP + Tetradecenoate (n-C14:1) → AMP + Diphosphate + Cis-tetradec-7-enoyl-[acyl-carrier protein] (n-C14:1) | cytosol | 6.2.1.20 | WP_044408755.1 or WP_044408758.1 or (WP_044407786.1 and WP_044408755.1) | -
3-oxoacyl-[acyl-carrier-protein] synthase (n-C16:1) | H+ + Malonyl-[acyl-carrier protein] + Cis-tetradec-7-enoyl-[acyl-carrier protein] (n-C14:1) → 3-oxo-cis-palm-9-eoyl-[acyl-carrier protein] + Acyl carrier protein + CO2 | cytosol | 2.3.1.41 | WP_044411829.1 | -
3-oxoacyl-[acyl-carrier-protein] reductase (n-C16:1) | 3-oxo-cis-palm-9-eoyl-[acyl-carrier protein] + H+ + NADPH → (R)-3-hydroxy-cis-palm-9-eoyl-[acyl-carrier protein] + NADP+ | cytosol | 1.1.1.100 | WP_044406140.1 or WP_044407783.1 or WP_044411797.1 | -
3-hydroxyacyl-[acyl-carrier-protein] dehydratase (n-C16:1) | (R)-3-hydroxy-cis-palm-9-eoyl-[acyl-carrier protein] → H2O + Trans-3-cis-9-palmitoleoyl-[acyl-carrier protein] | cytosol | 4.2.1.61 | WP_044411294.1 or WP_044411832.1 | -
Enoyl-[acyl-carrier-protein] reductase (NADH) (n-C16:1) | H+ + NADH + Trans-3-cis-9-palmitoleoyl-[acyl-carrier protein] → Cis-hexadec-9-enoyl-[acyl-carrier protein] (n-C16:1) + NAD+ | cytosol | 1.3.1.9 | WP_044411307.1 | -
3-oxoacyl-[acyl-carrier-protein] synthase (n-C18:1) | H+ + Cis-hexadec-9-enoyl-[acyl-carrier protein] (n-C16:1) + Malonyl-[acyl-carrier protein] → 3-oxo-cis-vacc-11-enoyl-[acyl-carrier protein] + Acyl carrier protein + CO2 | cytosol | 2.3.1.179 | WP_044407789.1 or WP_044411829.1 | -
3-oxoacyl-[acyl-carrier-protein] reductase (n-C18:1) | 3-oxo-cis-vacc-11-enoyl-[acyl-carrier protein] + H+ + NADPH → (R)-3-hydroxy-cis-vacc-11-enoyl-[acyl-carrier protein] + NADP+ | cytosol | 1.1.1.100 | WP_044406140.1 or WP_044407783.1 or WP_044411797.1 | -
3-hydroxyacyl-[acyl-carrier-protein] dehydratase (n-C18:1) | (R)-3-hydroxy-cis-vacc-11-enoyl-[acyl-carrier protein] → H2O + Trans-3-cis-11-vacceoyl-[acyl-carrier protein] | cytosol | 4.2.1.61 | WP_044411294.1 or WP_044411832.1 | -
Enoyl-[acyl-carrier-protein] reductase (NADH) (n-C18:1) | H+ + NADH + Trans-3-cis-11-vacceoyl-[acyl-carrier protein] → NAD+ + Cis-octadec-11-enoyl-[acyl-carrier protein] (n-C18:1) | cytosol | 1.3.1.9 | WP_044411307.1 | -
Enoyl-[acyl-carrier-protein] reductase (NADPH) (n-C18:1) | H+ + NADPH + Trans-3-cis-11-vacceoyl-[acyl-carrier protein] → NADP+ + Cis-octadec-11-enoyl-[acyl-carrier protein] (n-C18:1) | cytosol | 1.3.1.10 | WP_044411307.1 | -
Acyl-[acyl-carrier-protein] synthetase  (n-C16:0) | Acyl carrier protein + ATP + Hexadecanoate (n-C16:0) → AMP + Palmitoyl-ACP (n-C16:0ACP) + Diphosphate | cytosol | 6.2.1.20 | WP_044408755.1 or WP_044408758.1 or (WP_044407786.1 and WP_044408755.1) | -
Acyl-[acyl-carrier-protein] synthetase  (n-C16:1) | Acyl carrier protein + ATP + Hexadecenoate (n-C16:1) → AMP + Cis-hexadec-9-enoyl-[acyl-carrier protein] (n-C16:1) + Diphosphate | cytosol | - | WP_044408755.1 or WP_044408758.1 or (WP_044407786.1 and WP_044408755.1) | -
Acyl-[acyl-carrier-protein] synthetase  (n-C18:1) | Acyl carrier protein + ATP + Octadecenoate (n-C18:1) → AMP + Cis-octadec-11-enoyl-[acyl-carrier protein] (n-C18:1) + Diphosphate | cytosol | - | WP_044408755.1 or WP_044408758.1 or (WP_044407786.1 and WP_044408755.1) | -
Acyl-[acyl-carrier-protein] synthetase  (n-C18:0) | Acyl carrier protein + ATP + Octadecanoate (n-C18:0) → AMP + Octadecanoyl-ACP (n-C18:0ACP) + Diphosphate | cytosol | 6.2.1.20 | WP_044408758.1 or (WP_044407786.1 and WP_044408755.1) | -
Acyl-[acyl-carrier-protein] synthetase  (n-C12:0) | Acyl carrier protein + ATP + Dodecanoate (n-C12:0) → AMP + Dodecanoyl-ACP (n-C12:0ACP) + Diphosphate | cytosol | 6.2.1. | WP_044408758.1 or (WP_044407786.1 and WP_044408755.1) | -
Acyl-[acyl-carrier-protein] synthetase  (n-C10:0) | Acyl carrier protein + ATP + Decanoate (n-C10:0) → AMP + Decanoyl-ACP (n-C10:0ACP) + Diphosphate | cytosol | 6.2.1.20 | WP_044408758.1 or (WP_044407786.1 and WP_044408755.1) | -
Fatty-acyl-ACP hydrolase | Decanoyl-ACP (n-C10:0ACP) + H2O → Acyl carrier protein + Decanoate (n-C10:0) + H+ | cytosol | 3.1.2.21 | - | -
Acyl-[acyl-carrier-protein] synthetase  (n-C8:0) | Acyl carrier protein + ATP + Octanoate (n-C8:0) → AMP + Octanoyl-ACP (n-C8:0ACP) + Diphosphate | cytosol | 6.2.1. | WP_044408758.1 or (WP_044407786.1 and WP_044408755.1) | -
Fatty-acyl-ACP hydrolase | H2O + Octanoyl-ACP (n-C8:0ACP) → Acyl carrier protein + H+ + Octanoate (n-C8:0) | cytosol | 3.1.2.21 | - | -
Enoyl-[acyl-carrier-protein] reductase (NADPH) (n-C16:1) | H+ + NADPH + Trans-3-cis-9-palmitoleoyl-[acyl-carrier protein] → Cis-hexadec-9-enoyl-[acyl-carrier protein] (n-C16:1) + NADP+ | cytosol | 1.3.1.10 | WP_044411307.1 | -
Enoyl-[acyl-carrier-protein] reductase (NADPH) (n-C16:0) | H+ + NADPH + Trans-Hexadec-2-enoyl-[acyl-carrier protein] → NADP+ + Palmitoyl-ACP (n-C16:0ACP) | cytosol | 1.3.1.10 | WP_044411307.1 | -
Enoyl-[acyl-carrier-protein] reductase (NADPH) (n-C14:0) | H+ + NADPH + Trans-Tetradec-2-enoyl-[acyl-carrier protein] → Myristoyl-ACP (n-C14:0ACP) + NADP+ | cytosol | 2.3.1.86 | WP_044411307.1 | -
Enoyl-[acyl-carrier-protein] reductase (NADPH) (n-C12:0) | H+ + NADPH + Trans-Dodec-2-enoyl-[acyl-carrier protein] → Dodecanoyl-ACP (n-C12:0ACP) + NADP+ | cytosol | 2.3.1.86 | WP_044411307.1 | -
Enoyl-[acyl-carrier-protein] reductase (NADPH) (n-C10:0) | H+ + NADPH + Trans-Dec-2-enoyl-[acyl-carrier protein] → Decanoyl-ACP (n-C10:0ACP) + NADP+ | cytosol | 2.3.1.86 | WP_044411307.1 | -
Trans-2-decenoyl-ACP isomerase | Trans-Dec-2-enoyl-[acyl-carrier protein] ⇌ Cis-dec-3-enoyl-[acyl-carrier protein] (n-C10:1) | cytosol | - | WP_044411832.1 | -
3-oxoacyl-[acyl-carrier-protein] synthase (n-C12:1) | Cis-dec-3-enoyl-[acyl-carrier protein] (n-C10:1) + H+ + Malonyl-[acyl-carrier protein] → 3-oxo-cis-dodec-5-enoyl-[acyl-carrier protein] + Acyl carrier protein + CO2 | cytosol | 2.3.1.41 | WP_044411829.1 | -
3-oxoacyl-[acyl-carrier-protein] reductase (n-C12:1) | 3-oxo-cis-dodec-5-enoyl-[acyl-carrier protein] + H+ + NADPH → (R)-3-hydroxy-cis-dodec-5-enoyl-[acyl-carrier protein] + NADP+ | cytosol | 1.1.1.100 | WP_044406140.1 or WP_044407783.1 or WP_044411797.1 | -
3-hydroxyacyl-[acyl-carrier-protein] dehydratase (n-C12:1) | (R)-3-hydroxy-cis-dodec-5-enoyl-[acyl-carrier protein] → H2O + Trans-3-cis-5-dodecenoyl-[acyl-carrier protein] | cytosol | 4.2.1.61 | WP_044411294.1 or WP_044411832.1 | -
Enoyl-[acyl-carrier-protein] reductase (NADH) (n-C12:1) | H+ + NADH + Trans-3-cis-5-dodecenoyl-[acyl-carrier protein] → Cis-dodec-5-enoyl-[acyl-carrier protein] (n-C12:1) + NAD+ | cytosol | 1.3.1.9 | WP_044411307.1 | -
3-oxoacyl-[acyl-carrier-protein] synthase (n-C14:1) | Cis-dodec-5-enoyl-[acyl-carrier protein] (n-C12:1) + H+ + Malonyl-[acyl-carrier protein] → 3-oxo-cis-myristol-7-eoyl-[acyl-carrier protein] + Acyl carrier protein + CO2 | cytosol | 2.3.1.41 | WP_044411829.1 | -
3-oxoacyl-[acyl-carrier-protein] reductase (n-C14:1) | 3-oxo-cis-myristol-7-eoyl-[acyl-carrier protein] + H+ + NADPH → (R)-3-hydroxy-cis-myristol-7-eoyl-[acyl-carrier protein] + NADP+ | cytosol | 1.1.1.100 | WP_044406140.1 or WP_044407783.1 or WP_044411797.1 | -
3-hydroxyacyl-[acyl-carrier-protein] dehydratase (n-C14:1) | (R)-3-hydroxy-cis-myristol-7-eoyl-[acyl-carrier protein] → H2O + Trans-3-cis-7-myristoleoyl-[acyl-carrier protein] | cytosol | 4.2.1.61 | WP_044411294.1 or WP_044411832.1 | -
Enoyl-[acyl-carrier-protein] reductase (NADH) (n-C14:1) | H+ + NADH + Trans-3-cis-7-myristoleoyl-[acyl-carrier protein] → NAD+ + Cis-tetradec-7-enoyl-[acyl-carrier protein] (n-C14:1) | cytosol | 1.3.1.9 | WP_044411307.1 | -
Enoyl-[acyl-carrier-protein] reductase (NADPH) (n-C14:1) | H+ + NADPH + Trans-3-cis-7-myristoleoyl-[acyl-carrier protein] → NADP+ + Cis-tetradec-7-enoyl-[acyl-carrier protein] (n-C14:1) | cytosol | 1.3.1.10 | WP_044411307.1 | -
Enoyl-[acyl-carrier-protein] reductase (NADPH) (n-C12:1) | H+ + NADPH + Trans-3-cis-5-dodecenoyl-[acyl-carrier protein] → Cis-dodec-5-enoyl-[acyl-carrier protein] (n-C12:1) + NADP+ | cytosol | 1.3.1.10 | WP_044411307.1 | -
Enoyl-[acyl-carrier-protein] reductase (NADPH) (n-C8:0) | H+ + NADPH + Trans-Oct-2-enoyl-[acyl-carrier protein] → NADP+ + Octanoyl-ACP (n-C8:0ACP) | cytosol | 2.3.1.86 | WP_044411307.1 | -
Enoyl-[acyl-carrier-protein] reductase (NADPH) (n-C6:0) | H+ + NADPH + Trans-Hex-2-enoyl-[acyl-carrier protein] → Hexanoyl-ACP (n-C6:0ACP) + NADP+ | cytosol | 2.3.1.86 | WP_044411307.1 | -
Enoyl-[acyl-carrier-protein] reductase (NADPH) (n-C4:0) | But-2-enoyl-[acyl-carrier protein] + H+ + NADPH → Butyryl-ACP (n-C4:0ACP) + NADP+ | cytosol | 2.3.1.86 | WP_044411307.1 | -
D-alanine-D-alanine ligase (reversible) | 2 D-Alanine + ATP ⇌ ADP + D-Alanyl-D-alanine + H+ + Phosphate | cytosol | 6.3.2.4 | WP_044406774.1 | -
UDP-N-acetylmuramoyl-L-alanyl-D-glutamyl-meso-2,6-diaminopimeloyl-D-alanyl-D-alanine synthetase | D-Alanyl-D-alanine + ATP + UDP-N-acetylmuramoyl-L-alanyl-D-gamma-glutamyl-meso-2,6-diaminopimelate → ADP + H+ + Phosphate + UDP-N-acetylmuramoyl-L-alanyl-D-glutamyl-meso-2,6-diaminopimeloyl-D-alanyl-D-alanine | cytosol | 6.3.2.10 | WP_052501390.1 | -
Phospho-N-acetylmuramoyl-pentapeptide-transferase (meso-2,6-diaminopimelate) | Undecaprenyl phosphate + UDP-N-acetylmuramoyl-L-alanyl-D-glutamyl-meso-2,6-diaminopimeloyl-D-alanyl-D-alanine → Undecaprenyl-diphospho-N-acetylmuramoyl-L-alanyl-D-glutamyl-meso-2,6-diaminopimeloyl-D-alanyl-D-alanine + UMP | cytosol | 2.7.8.13 | WP_044407071.1 | -
UDP-N-acetylglucosamine-N-acetylmuramyl-(pentapeptide)pyrophosphoryl-undecaprenol N-acetylglucosamine transferase | UDP-N-acetyl-D-glucosamine + Undecaprenyl-diphospho-N-acetylmuramoyl-L-alanyl-D-glutamyl-meso-2,6-diaminopimeloyl-D-alanyl-D-alanine → H+ + Undecaprenyl-diphospho-N-acetylmuramoyl-(N-acetylglucosamine)-L-ala-D-glu-meso-2,6-diaminopimeloyl-D-ala-D-ala + UDP | cytosol | 2.4.1.227 | WP_044407182.1 | -
Fatty-acid-CoA ligase (tetradecenoate transport via vectoral Co-A coupling) | ATP [cytosol] + CoA [cytosol] + H+ [periplasm] + Tetradecenoate (n-C14:1) [periplasm] → AMP [cytosol] + H+ [cytosol] + Diphosphate [cytosol] + Tetradecenoyl-CoA (n-C14:1CoA) [cytosol] | several | - | - | -
Fatty-acid-CoA thioesterase (tetradecenoate) | H2O + Tetradecenoyl-CoA (n-C14:1CoA) → CoA + H+ + Tetradecenoate (n-C14:1) | cytosol | - | - | -
Fatty-acid-CoA ligase (hexadecenoate transport via vectoral Co-A coupling) | ATP [cytosol] + CoA [cytosol] + H+ [periplasm] + Hexadecenoate (n-C16:1) [periplasm] → AMP [cytosol] + H+ [cytosol] + Hexadecenoyl-CoA (n-C16:1CoA) [cytosol] + Diphosphate [cytosol] | several | - | - | -
Fatty-acid-CoA thioesterase (hexadecenoate) | H2O + Hexadecenoyl-CoA (n-C16:1CoA) → CoA + H+ + Hexadecenoate (n-C16:1) | cytosol | - | - | -
Glucosamine-1-phosphate N-acetyltransferase | Acetyl-CoA + D-Glucosamine 1-phosphate → N-Acetyl-D-glucosamine 1-phosphate + CoA + H+ | cytosol | 2.3.1.157 | WP_044408132.1 | -
UDP-N-acetylglucosamine diphosphorylase | N-Acetyl-D-glucosamine 1-phosphate + H+ + UTP → Diphosphate + UDP-N-acetyl-D-glucosamine | cytosol | 2.7.7.23 | WP_044408132.1 | -
UDP-N-acetylglucosamine 1-carboxyvinyltransferase | Phosphoenolpyruvate + UDP-N-acetyl-D-glucosamine → Phosphate + UDP-N-acetyl-3-O-(1-carboxyvinyl)-D-glucosamine | cytosol | 2.5.1.7 | WP_044407253.1 | -
UDP-N-acetylenolpyruvoylglucosamine reductase | H+ + NADPH + UDP-N-acetyl-3-O-(1-carboxyvinyl)-D-glucosamine → NADP+ + UDP-N-acetylmuramate | cytosol | 1.3.1.98 | WP_044410557.1 | -
UDP-N-acetylmuramoyl-L-alanine synthetase | L-Alanine + ATP + UDP-N-acetylmuramate → ADP + H+ + Phosphate + UDP-N-acetylmuramoyl-L-alanine | cytosol | 6.3.2.8 | WP_044406770.1 | -
UDP-N-acetylmuramoyl-L-alanyl-D-glutamate synthetase | ATP + D-Glutamate + UDP-N-acetylmuramoyl-L-alanine → ADP + H+ + Phosphate + UDP-N-acetylmuramoyl-L-alanyl-D-glutamate | cytosol | 6.3.2.9 | WP_044407074.1 | -
UDP-N-acetylmuramoyl-L-alanyl-D-glutamyl-meso-2,6-diaminopimelate synthetase | Meso-2,6-Diaminoheptanedioate + ATP + UDP-N-acetylmuramoyl-L-alanyl-D-glutamate → ADP + H+ + Phosphate + UDP-N-acetylmuramoyl-L-alanyl-D-gamma-glutamyl-meso-2,6-diaminopimelate | cytosol | 6.3.2.13 | WP_044407068.1 | -
Alpha-D-glucose cytidylyltransferase | CTP + D-Glucose 1-phosphate + H+ ⇌ Diphosphate + CDP-glucose | cytosol | 2.7.7.33 | - | -
CDP glucose 4 6 dehydratase | CDP-glucose → H2O + CDP-4-dehydro-6-deoxy-D-glucose | cytosol | 4.2.1.45 | - | -
CDP 4 dehydro 6 deoxyglucose reductase | H+ + NADH + CDP-4-dehydro-6-deoxy-D-glucose → H2O + NAD+ + CDP-4-dehydro-3-6-dideoxy-D-glucose | cytosol | - | - | -
CDP abequose synthase | H+ + NADH + CDP-4-dehydro-3-6-dideoxy-D-glucose → NAD+ + CDP-abequose | cytosol | - | - | -
Abequosyl transferase | CDP-abequose + Undecaprenyl diphosphate galactose-rhamnose-mannose → CDP + H+ + Undecaprenyl diphosphate galactose-rhamnose-mannose-abequose | cytosol | - | - | -
O-antigen Acetyl-Transferase | Acetyl-CoA + Undecaprenyl diphosphate galactose-rhamnose-mannose-abequose → CoA + Undecaprenyl diphosphate galactose-rhamnose-mannose-abequose-acetyl | cytosol | - | - | -
Glucose-1-phosphate thymidylyltransferase | DTTP + D-Glucose 1-phosphate + H+ → DTDPglucose + Diphosphate | cytosol | 2.7.7.24 | WP_044411494.1 | -
DTDPglucose 4,6-dehydratase | DTDPglucose → DTDP-4-dehydro-6-deoxy-D-glucose + H2O | cytosol | 4.2.1.46 | WP_044406927.1 or WP_044409314.1 or WP_044409892.1 or WP_044410319.1 | -
DTDP-4-dehydrorhamnose 3,5-epimerase | DTDP-4-dehydro-6-deoxy-D-glucose → DTDP-4-dehydro-6-deoxy-L-mannose | cytosol | 5.1.3.13 | WP_044409569.1 | -
DTDP-4-dehydrorhamnose reductase | DTDP-4-dehydro-6-deoxy-L-mannose + H+ + NADPH → DTDP-L-rhamnose + NADP+ | cytosol | 1.1.1.133 | WP_044409567.1 | -
Rhamnosyl transferase | DTDP-L-rhamnose + Undecaprenyl diphosphate galactose → DTDP + H+ + Undecaprenyl diphosphate galactose-rhamnose | cytosol | - | - | -
Mannosyl transferase | GDP-D-mannose + Undecaprenyl diphosphate galactose-rhamnose → GDP + H+ + Undecaprenyl diphosphate galactose-rhamnose-mannose | cytosol | - | - | -
UTP-glucose-1-phosphate uridylyltransferase (irreversible) | D-Glucose 1-phosphate + H+ + UTP → Diphosphate + UDPglucose | cytosol | 2.7.7.9 | WP_044410061.1 or WP_044411010.1 | -
UDPglucose 6-dehydrogenase | H2O + 2 NAD+ + UDPglucose → 3 H+ + 2 NADH + UDP-D-glucuronate | cytosol | 1.1.1.22 | WP_044410056.1 or WP_044412318.1 | -
Glutamine-fructose-6-phosphate transaminase | D-Fructose 6-phosphate + L-Glutamine → D-Glucosamine 6-phosphate + L-Glutamate | cytosol | 2.6.1.16 | WP_044408212.1 | -
Phosphoglucosamine mutase | D-Glucosamine 1-phosphate ⇌ D-Glucosamine 6-phosphate | cytosol | 5.4.2.10 | WP_044407434.1 or WP_044408488.1 or WP_044413824.1 | -
Mannose-1-phosphate guanylyltransferase (GDP) | GDP + H+ + D-Mannose 1-phosphate → GDP-D-mannose + Phosphate | cytosol | 2.7.7.22 | WP_044408480.1 or WP_044411010.1 | -
GDP-mannose mannosyl hydrolase | GDP-D-mannose + H2O → GDP + H+ + D-Mannose | cytosol | - | WP_044408581.1 | -
Myo-inositol 1-phosphatase | H2O + 1D-myo-Inositol 1-phosphate → Myo-Inositol + Phosphate | cytosol | 3.1.3.25 | WP_044410044.1 or WP_052501401.1 | -
Undecaprenyl-diphosphatase | H2O + Undecaprenyl diphosphate → H+ + Phosphate + Undecaprenyl phosphate | cytosol | - | WP_044407371.1 | -
Undecaprenol-phosphate galactosephosphotransferase | 2 H+ + Undecaprenyl phosphate + UDPgalactose → UMP + Undecaprenyl diphosphate galactose | cytosol | - | - | -
Undecaprenyl phosphate 4-amino-4-deoxy L-arabinose synthase | Undecaprenyl phosphate + Uridine 5''-diphospho-{beta}-4-deoxy-4-amino-L-arabinose → Undecaprenyl phosphate-4-amino-4-deoxy-L-arabinose + UDP | cytosol | - | - | -
Undecaprenyl-diphosphatase (periplasm) | H2O + Undecaprenyl diphosphate → H+ + Phosphate + Undecaprenyl phosphate | extracellular space | - | WP_044407371.1 | -